Polypeptide chain elongation in Aggregatibacter segnis ATCC 33393

Class: Protein biosynthesis. Proteins placed by automatic annotation (unreviewed entries).

Other members. Genes: efp (HMPREF9064_1502, E6KZG0)
